One subsystem of 1816684.3 (emmamglass/ProbioticsAndWomensHealth), a genome-scale metabolic model of Corynebacterium pacaense: 12 reactions and 15 genes.
The model file names no subsystems; reactions are grouped by the subsystem or pathway that their identifiers have in BiGG, VMH, KEGG or MetaCyc, so a group may be only a fragment of its pathway.
Gene identifiers with a prefix, such as cgj:AR0_10490, appear to be sequence matches in KEGG and can belong to other species.

1. 2-oxoacid dehydrogenase family protein, EC 2.3.1.61
   Dihydrolipoamide-E + Succinyl-CoA <-> S-Succinyldihydrolipoamide-E + CoA  (cytosol)
   Genes: cgj:AR0_10490

2. 2-oxoglutarate dehydrogenase E1 component, putative / oxoglutarate decarboxylase, putative / alpha-ketoglutaric dehydrogenase, putative, EC 1.2.4.2
   3-Carboxy-1-hydroxypropyl-ThPP + Enzyme N6-(lipoyl)lysine <-> TPP + S-Succinyldihydrolipoamide-E  (cytosol)
   Genes: cgl:NCgl1084

3. 2-Oxoglutarate Dehydrogenase E1 Component, Putative / Oxoglutarate Decarboxylase, Putative / Alpha-Ketoglutaric Dehydrogenase, Putative, EC 1.2.4.2
   2-Oxoglutarate + TPP + H+ -> 3-Carboxy-1-hydroxypropyl-ThPP + CO2  (cytosol)
   Genes: cgl:NCgl1084

4. Complex_II, EC 1.3.5.1
   Succinate + Q <-> Fumarate + QH2  (cytosol)
   Genes: cgs:C624_02230 or ccn:H924_01640 or caba:SBC2_75270 or ams:AMIS_73760 or cgx:SB89_02100

5. Fumarate Hydratase, EC 4.2.1.2
   L-Malate <-> H2O + Fumarate  (cytosol)
   Genes: ccv:CCV52592_0433 or cef:CE1071

6. Pyruvic Carboxylase, EC 6.4.1.1
   ATP + Pyruvate + H2CO3 -> ADP + Phosphate + Oxaloacetate + H+  (cytosol)
   Genes: cdx:CDES_03520 or nal:B005_0351

7. Malate Dehydrogenase (Nad), EC 1.1.1.299, 1.1.1.37
   NAD + L-Malate <-> NADH + Oxaloacetate + H+  (cytosol)
   Genes: cdx:CDES_10830

8. Citrate Synthase, EC 2.3.3.1, 2.3.3.16, 2.3.3.3
   H2O + Acetyl-CoA + Oxaloacetate -> CoA + H+ + Citrate  (cytosol)
   Genes: ccn:H924_03995

9. Aconitate Hydratase, EC 4.2.1.3, 4.2.1.4
   Citrate <-> H2O + cis-Aconitate  (cytosol)
   Genes: cdx:CDES_07405

10. Aconitate Hydratase, Cytoplasmic, Putative / Citrate Hydro-Lyase/Aconitase, Putative, EC 4.2.1.3
   cis-Aconitate + H2O <-> Isocitrate  (cytosol)
   Genes: cdx:CDES_07405

11. Isocitrate:Nadp+ Oxidoreductase, EC 1.1.1.42
   NADP + Isocitrate <-> NADPH + H+ + Oxalosuccinate  (cytosol)
   Genes: cgt:cgR_0784

12. IDH (ambiguous), EC 1.1.1.42, 4.1.1.-
   Oxalosuccinate + H+ -> CO2 + 2-Oxoglutarate  (cytosol)
   Genes: cgt:cgR_0784

Subsystem: Citrate cycle (TCA cycle)